# Chromatin organisation > post-translational histone modification > PRC1 bifunctional histone ubiquitination and methylation reader complex > core components > modification writer component BMI1

Organism: Lotus japonicus
Source: MapMan bin assignment (MapMan store resource 543)

Genes assigned to this bin (5):
- lotjagi5g1v0191500
- lotjagi5g1v0212200
- lotjagi1g1v0782300_lc
- lotjagi1g1v0713200
- lotjagi1g1v0782400

Identifier: 12.3.4.1.1
Parent bin: Chromatin organisation > post-translational histone modification > PRC1 bifunctional histone ubiquitination and methylation reader complex > core components
